# Protein biosynthesis > ribosome biogenesis > small ribosomal subunit (SSU) > SSU processome > pre-40S ribosomal subunit nuclear assembly > UtpC module > assembly factor (RRP7)

Organism: Aquilegia oxysepala
Source: MapMan bin assignment (PLAZA 5.0)

Genes assigned to this bin (1):
- Aqoxy3G00614

Identifier: 17.1.3.2.1.4.2
Parent bin: Protein biosynthesis > ribosome biogenesis > small ribosomal subunit (SSU) > SSU processome > pre-40S ribosomal subunit nuclear assembly > UtpC module
